Glutamicibacter_sp__S1_bc1__testmultiplegenomes_RAST_fbamodel_SEED_model (TheMEMOLab/SalmonMicrobialGenomeAtlas_SMGA): Tyrosine metabolism
Organism: Glutamicibacter sp.
6 reactions and 8 genes.
The model file names no subsystems; reactions are grouped by the subsystem or pathway that their identifiers have in BiGG, VMH, KEGG or MetaCyc, so a group may be only a fragment of its pathway.

- 2,4-Dihydroxyhept-2-enedioate => Pyruvate + 4-Oxobutanoate in the cytosol_0. rxn01203 (EC 4.1.2.-), encoded by Glutamicibacter_sp._S1_bc1__testmultiplegenomes.RAST.CDS.2613.
- H2O + NAD + 5-Carboxymethyl-2-hydroxymuconic semialdehyde => NADH + 2 H+ + 5-Carboxymethyl-2-hydroxymuconate in the cytosol_0. 5-carboxymethyl-2-hydroxymuconic-semialdehyde:NAD+ oxidoreductase (EC 1.1.1.312, 1.2.1.45, 1.2.1.60), encoded by Glutamicibacter_sp._S1_bc1__testmultiplegenomes.RAST.CDS.3444.
- 5-Carboxymethyl-2-hydroxymuconate <=> 5-Carboxy-2-oxohept-3-enedioate in the cytosol_0. 5 Carboxymethyl 2 hydroxymuconate delta2 delta4 2 oxo delta3 isomerase (EC 5.3.3.10), encoded by Glutamicibacter_sp._S1_bc1__testmultiplegenomes.RAST.CDS.3446.
- H2O + O2 + Tyramine => NH3 + H2O2 + 4-Hydroxyphenylacetaldehyde in the cytosol_0. Tyramine:oxygen oxidoreductase(deaminating)(flavin-containing) (EC 1.4.3.21, 1.4.3.4, 1.4.3.6), encoded by Glutamicibacter_sp._S1_bc1__testmultiplegenomes.RAST.CDS.1038.
- H+ + Fumarate + Acetoacetate <=> H2O + Fumarylacetoacetate in the cytosol_0. 4 fumarylacetoacetate fumarylhydrolase (EC 3.7.1.2), encoded by Glutamicibacter_sp._S1_bc1__testmultiplegenomes.RAST.CDS.3152 or Glutamicibacter_sp._S1_bc1__testmultiplegenomes.RAST.CDS.3554 or Glutamicibacter_sp._S1_bc1__testmultiplegenomes.RAST.CDS.1291.
- 2,4-Dihydroxyhept-2-enedioate => H2O + 2-Oxohept-3-enedioate in the cytosol_0. rxn02883 (EC 4.2.1.-), encoded by Glutamicibacter_sp._S1_bc1__testmultiplegenomes.RAST.CDS.2612.